phytyl diphosphate biosynthesis

Organism: Amborella trichopoda
Source: AmborellaCyc enzyme list, placed on PMN pathways by enzyme name (computationally predicted pathway/genome database)

Identifier: PWY-5063
Synonyms: phytyl pyrophosphate biosynthesis; phytyl-PP biosynthesis
Pathway class: Phytyl Diphosphate Biosynthesis
Part of: superpathway of phylloquinol biosynthesis
Linked pathways: phytyl diphosphate -> chlorophyll a biosynthesis I -> vitamin E biosynthesis (tocopherols) -> phylloquinol biosynthesis
Evidence in the reference record: author statement, computational
References: PMID 15568974

Summary (from the reference record of this pathway):
General information: The phytyl chain is an essential component in the structure of the diverse group of prenyllipids such as chlorophylls, tocopherols and phylloquinone [PMID 9492312]. The phytyl chain allows for the insertion of those compounds into the hydrophobic core of membranes such as the plastid membrane of chloroplasts and etioplasts. Two date, in the case of the formation of chlorophylls, two pathways of prenylation have been considered: a) the first concerns the prenylation of chlorophyllide a with geranylgeranyl diphosphate (GGPP) to form geranylgeranyl-chlorophyllide a, this latter being then converted through several successive steps of reduction to form chlorophyll a (see chlorophyll a biosynthesis II), and b) the second first converts geranylgeranyl diphosphate to phytyl diphosphate (phyPP, this pathway), this latter compound being prenylated to chlorophyllide a to form chlorophyll a. The former route was detected in plant etioplasts [PMID 7408876], whilst the second was reported in chloroplasts (where tocopherol [PMID 7447462] and phylloquinone [PMID 7274213] also appear to be using route of prenylation using preformed phyPP). Enzyme information: In Arabidopsis thaliana a multifunctional enzyme was shown to be able to catalyze the multiple reduction steps in both routes: GGPP to phyPP as well as GG-chlorophyllide a to chlorophyll a [PMID 9492312].

Reactions in order:
1. geranylgeranyl diphosphate + NADPH + H+ => dihydrogeranylgeranyl diphosphate + NADP+ (EC 1.3.1; RXN-7658)
   enzyme: geranylgeranyl diphosphate reductase, encoded by V1.0_SCAFFOLD00010.474
2. dihydrogeranylgeranyl diphosphate + NADPH + H+ => tetrahydrogeranylgeranyl diphosphate + NADP+ (EC 1.3.1; RXN-7659)
   enzyme: dihydrogeranylgeranyl diphosphate reductase, encoded by V1.0_SCAFFOLD00010.474
3. tetrahydrogeranylgeranyl diphosphate + NADPH + H+ => phytyl diphosphate + NADP+ (EC 1.3.1; RXN-7660)
   enzyme: tetrahydrogeranylgeranyl diphosphate reductase, encoded by V1.0_SCAFFOLD00010.474

Genes (1): V1.0_SCAFFOLD00010.474
